One subsystem of Chlorella Ohadii GEM (fayazsoleymani/c_ohadii_GEM), a genome-scale metabolic model of Chlorella ohadii: 3 reactions and 6 genes.

1. acyl-CoA synthetase;short chain fatty acid CoA ligase;octanoyl-CoA synthetase, EC 6.2.1.2, 6.2.1.3
   octanoate + ATP + coenzyme A -> octanoyl-CoA + AMP + diphosphate  (peroxisome)
   Genes: KAI7843602.1

2. 4-coumarate coenzyme A ligase;4-coumarate:CoA ligase;4-coumarate-CoA ligase;4-coumaroyl-CoA synthetase;4-coumarate--CoA ligase, EC 6.2.1.12
   coenzyme A + 4-coumarate + ATP -> AMP + (E)-4-coumaroyl-CoA + diphosphate  (cytoplasm)
   Genes: KAI7846029.1 or KAI7840018.1 or KAI7843602.1 or KAI7843215.1

3. RXN-14275
   (R)-3-hydroxyoctanoyl-CoA + NAD+ -> 3-oxooctanoyl-CoA + NADH + H+  (cytoplasm)
   Genes: KAI7838795.1 or KAI7835999.1

Genes: KAI7843602.1, KAI7846029.1, KAI7840018.1, KAI7843215.1, KAI7838795.1, KAI7835999.1

Subsystem: 6-gingerol analog biosynthesis (engineered)